Organism: Albidovulum denitrificans. Proteins placed by automatic annotation (unreviewed entries).

Sub-pathway: isopentenyl diphosphate from 1-deoxy-D-xylulose 5-phosphate
Step 1 of 6: 1-deoxy-D-xylulose-5-phosphate reductoisomerase (EC 1.1.1.267). Genes: dxr (LX70_00350, A0A2S8SCY2)
  2-C-methyl-D-erythritol 4-phosphate + NADP(+) = 1-deoxy-D-xylulose 5-phosphate + NADPH + H(+) [RHEA:13717]
Step 3 of 6: 4-(cytidine 5'-diphospho)-2-C-methyl-D-erythritol kinase (EC 2.7.1.148). Genes: ispE (LX70_03053, A0A2S8S4K1)
  4-CDP-2-C-methyl-D-erythritol + ATP = 4-CDP-2-C-methyl-D-erythritol 2-phosphate + ADP + H(+) [RHEA:18437]
Step 4 of 6: 2-C-methyl-D-erythritol 2,4-cyclodiphosphate synthase (EC 4.6.1.12); 2-C-methyl-D-erythritol 4-phosphate cytidylyltransferase (EC 2.7.7.60). Genes: ispDF (LX70_00492, A0A2S8SD07)
  4-CDP-2-C-methyl-D-erythritol 2-phosphate = 2-C-methyl-D-erythritol 2,4-cyclic diphosphate + CMP [RHEA:23864]
  2-C-methyl-D-erythritol 4-phosphate + CTP + H(+) = 4-CDP-2-C-methyl-D-erythritol + diphosphate [RHEA:13429]
Step 5 of 6: (E)-4-hydroxy-3-methylbut-2-enyl-diphosphate synthase (flavodoxin) (EC 1.17.7.3). Genes: ispG (LX70_00626, A0A2S8SDK3)
  (2E)-4-hydroxy-3-methylbut-2-enyl diphosphate + oxidized [flavodoxin] + H2O + 2 H(+) = 2-C-methyl-D-erythritol 2,4-cyclic diphosphate + reduced [flavodoxin] [RHEA:43604]
Step 6 of 6: 4-hydroxy-3-methylbut-2-enyl diphosphate reductase (EC 1.17.7.4). Genes: ispH (LX70_03139, A0A2S8S4T9)
  isopentenyl diphosphate + 2 oxidized [2Fe-2S]-[ferredoxin] + H2O = (2E)-4-hydroxy-3-methylbut-2-enyl diphosphate + 2 reduced [2Fe-2S]-[ferredoxin] + 2 H(+) [RHEA:24488]
  dimethylallyl diphosphate + 2 oxidized [2Fe-2S]-[ferredoxin] + H2O = (2E)-4-hydroxy-3-methylbut-2-enyl diphosphate + 2 reduced [2Fe-2S]-[ferredoxin] + 2 H(+) [RHEA:24825]

Pathway: isopentenyl diphosphate biosynthesis via DXP pathway (isoprenoid biosynthesis) in Albidovulum denitrificans.
